Yersinia pestis 2944

Carbohydrate-active enzymes of this genome, by CAZy family (locus or protein name [GenBank protein]).
Taxonomy ID: 1345702
Lineage: cellular organisms; Bacteria; Pseudomonadati; Pseudomonadota; Gammaproteobacteria; Enterobacterales; Yersiniaceae; Yersinia; Yersinia pseudotuberculosis complex; Yersinia pestis
Glycoside Hydrolases (GH) in 38 proteins; GlycosylTransferases (GT) in 36 proteins; Polysaccharide Lyases (PL) in 7 proteins; Carbohydrate Esterases (CE) in 6 proteins; Auxiliary Activitys (AA) in 1 proteins; Carbohydrate-Binding Modules (CBM) in 9 proteins

GH1 (1): M478_1700 [AKS61699.1]
GH2 (1): M478_647 (LacZ) [AKS61203.1]
GH3 (3): M478_2332 [AKS61262.1]; M478_4061 (BglB) [AKS60314.1]; M478_611 (NagZ) [AKS61044.1]
GH4 (1): M478_3298 [AKS60985.1]
GH5 (1): M478_2212 [AKS63812.1]
GH8 (1): M478_3410 (BcsZ) (fragment) [AKS63410.1]
GH13 (2): M478_3146 (MalS) [AKS60429.1]; M478_2940 (TreC) [AKS62661.1]
GH20 (1): M478_61 (ChB) [AKS62932.1]
GH23 (4): M478_161 [AKS63248.1]; M478_730 (EmtA) [AKS62911.1]; M478_2053 [AKS62167.1]; M478_2491 (SlT) [AKS63828.1]
GH23+CBM50+CBM50 (1): M478_1874 (MltD) [AKS63826.1]
GH24 (1): M478_1059 (A17) [AKS63658.1]
GH31 (1): M478_2161 [AKS61517.1]
GH36 (1): M478_1369 (RafA) [AKS61632.1]
GH42 (1): M478_2157 (GanA) [AKS60758.1]
GH53 (1): M478_2156 [AKS60865.1]
GH73 (1): M478_1285 (FlgJ) [AKS61573.1]
GH77 (1): M478_3338 (MalQ) [AKS61028.1]
GH94 (1): M478_2338 [AKS61532.1]
GH102 (1): M478_1937 (MltA) [AKS61945.1]
GH103 (2): M478_1075 [AKS59909.1]; M478_374 (MltB) [AKS62453.1]
GH105 (1): M478_2170 [AKS63273.1]
GH130 (1): M478_551 [AKS61650.1]
GH154 (1): M478_2167 [AKS62473.1]
GH192 (1): M478_2340 [AKS63288.1]
GHnc (4): M478_2036 [AKS61838.1]; M478_2040 [AKS62877.1]; M478_1474 [AKS62350.1]; M478_596 [AKS62806.1]
GT1 (1): M478_1172 [AKS62236.1]
GT2 (6): M478_746 (ArnC) [AKS61615.1]; M478_4002 [AKS61750.1]; M478_3280 [AKS63040.1]; M478_4012 [AKS63357.1]; M478_1174 [AKS62295.1]; M478_2867 [AKS62037.1]
GT4 (2): M478_4004 [AKS60624.1]; M478_4007 [AKS60674.1]
GT5 (1): M478_3351 (GlgA) [AKS60428.1]
GT9 (4): M478_2865 (RfaC) [AKS59941.1]; M478_2526 (RfaQ) [AKS63843.1]; M478_3281 [AKS62004.1]; M478_2864 (RfaF) [AKS62982.1]
GT19 (1): M478_1901 (LpxB) [AKS61678.1]
GT25 (1): M478_1571 [AKS60902.1]
GT26 (1): M478_2727 [AKS62145.1]
GT28 (1): M478_2392 (MurG) [AKS60191.1]
GT30 (1): M478_2866 [AKS60830.1]
GT35 (3): M478_3340 (fragment) [AKS62666.1]; M478_3350 (GlgP) [AKS60906.1]; M478_3339 (MalP) (fragment) [AKS63230.1]
GT41 (1): M478_3876 [AKS61341.1]
GT51 (4): M478_2900 (MtgA) [AKS60623.1]; M478_3319 [AKS61737.1]; M478_3714 (MrcB) [AKS61823.1]; M478_4076 (PbpC) [AKS61311.1]
GT56 (1): M478_2729 (WecF) [AKS60079.1]
GT60 (1): M478_379 [AKS62318.1]
GT83 (1): M478_749 [AKS62428.1]
GT108 (1): M478_552 [AKS60108.1]
GT119 (2): M478_2393 (FtsW) [AKS61367.1]; M478_26 (MrdB) [AKS63800.1]
GT120 (1): M478_2728 [AKS61910.1]
GT121 (1): M478_2525 [AKS61421.1]
GT135 (1): M478_4006 (fragment) [AKS61200.1]
PL2 (2): M478_718 [AKS60846.1]; M478_3407 (PelY) [AKS63570.1]
PL8 (1): M478_1991 [AKS61208.1]
PL17 (1): M478_3631 [AKS60210.1]
PL22 (1): M478_708 (OgL) [AKS62434.1]
PL38 (2): M478_3637 [AKS63780.1]; M478_3632 [AKS62326.1]
CE4 (2): M478_1866 (Cda1) (fragment) [AKS62954.1]; M478_72 (fragment) [AKS60743.1]
CE8 (1): M478_2520 (PemA) [AKS60504.1]
CE9 (2): M478_54 (NagA) [AKS62462.1]; M478_2172 (NagA) [AKS63471.1]
CE11 (1): M478_2386 (LpxC) [AKS60400.1]
AA10 (1): M478_3894 [AKS63152.1]
CBM12 (1): M478_3485 [AKS63228.1]
CBM32 (1): M478_3406 [AKS63610.1]
CBM34+GH13 (1): M478_3917 [AKS63194.1]
CBM48+GH13 (2): M478_3354 (GlgB) [AKS63010.1]; M478_3353 (GlgX) [AKS61518.1]
CBM50 (2): M478_3753 (NlpD) [AKS62915.1]; M478_1094 [AKS61375.1]
CBM50+CBM50 (1): M478_3547 (AmiB) [AKS63789.1]